Malonyl-CoA biosynthesis in Candidatus Accumulibacter phosphatis

Class: Lipid metabolism. Proteins placed by automatic annotation (unreviewed entries).

Sub-pathway: malonyl-CoA from acetyl-CoA
Step 1 of 1: biotin carboxylase (EC 6.3.4.14). Genes: ACCUM_4592 (A0A5S4ELK5)
  N(6)-biotinyl-L-lysyl-[protein] + hydrogencarbonate + ATP = N(6)-carboxybiotinyl-L-lysyl-[protein] + ADP + phosphate + H(+) [RHEA:13501]
Step 1 of 1: acetyl-CoA carboxytransferase (EC 2.1.3.15). Genes: accD (ACCUM_3757, A0A5S4ENJ7), accA (ACCUM_1438, A0A5S4ESH3)
  N(6)-carboxybiotinyl-L-lysyl-[protein] + acetyl-CoA = N(6)-biotinyl-L-lysyl-[protein] + malonyl-CoA [RHEA:54728]

Not placed at a step:
Member: propionyl-CoA carboxylase (EC 6.4.1.3). Genes: ACCUM_4114 (A0A5S4EMU8)
  propanoyl-CoA + hydrogencarbonate + ATP = (S)-methylmalonyl-CoA + ADP + phosphate + H(+) [RHEA:23720]
